# O-Antigen nucleotide sugar biosynthesis - Sphingobium yanoikuyae
KEGG pathway sya00541
Organism: Sphingobium yanoikuyae (Prokaryotes > Bacteria > Alphaproteobacteria > Sphingobium)
The steps and any description are KEGG's general ones. This genome's genes are matched to them by orthology.
Class: Metabolism > Glycan biosynthesis and metabolism

[UDP-ManNAcA biosynthesis, UDP-GlcNAc => UDP-ManNAcA (module M01014, complete in this genome)]
1) UDP-N-acetyl-alpha-D-glucosamine <=> UDP-N-acetyl-D-mannosamine (R00420, EC 5.1.3.14). Catalysed by UDP-N-acetylglucosamine 2-epimerase (non-hydrolysing): A6768_09585.
2) UDP-N-acetyl-D-mannosamine => UDP-N-acetyl-D-mannosaminouronate. UDP-N-acetyl-D-mannosamine + 2 NAD+ + H2O <=> UDP-N-acetyl-D-mannosaminouronate + 2 NADH + 2 H+ (R03317, EC 1.1.1.336). Catalysed by UDP-N-acetyl-D-mannosaminuronic acid dehydrogenase: A6768_09575.

[CDP-Abe biosynthesis, Glc-1P => CDP-Abe (module M01030, partly present)]
1) D-Glucose 1-phosphate <=> CDP-glucose. CTP + D-Glucose 1-phosphate <=> Diphosphate + CDP-glucose (R00956, EC 2.7.7.33). Catalysed by glucose-1-phosphate cytidylyltransferase: rfbF (A6768_14530).
2) CDP-glucose => CDP-4-dehydro-6-deoxy-D-glucose. CDP-glucose <=> CDP-4-dehydro-6-deoxy-D-glucose + H2O (R02426, EC 4.2.1.45). Catalysed by CDP-glucose 4,6-dehydratase: rfbG (A6768_14525).
3) CDP-4-dehydro-6-deoxy-D-glucose => CDP-4-dehydro-3,6-dideoxy-D-glucose. CDP-4-dehydro-3,6-dideoxy-D-glucose + NAD+ + H2O <=> CDP-4-dehydro-6-deoxy-D-glucose + NADH + H+ (R03391, EC 1.17.1.1). Catalysed by CDP-4-dehydro-6-deoxyglucose reductase, E1: A6768_14520. Alternatively: CDP-4-dehydro-3,6-dideoxy-D-glucose + NADP+ + H2O <=> CDP-4-dehydro-6-deoxy-D-glucose + NADPH + H+ (R03392, EC 1.17.1.1). Catalysed by CDP-4-dehydro-6-deoxyglucose reductase, E1: A6768_14520.
4) CDP-4-dehydro-3,6-dideoxy-D-glucose => CDP-abequose. Reaction R08711. No gene is listed for this step.

[CMP-KDO biosynthesis, ribulose-5P => CMP-KDO (module M00063, partly present)]
1) D-Ribulose 5-phosphate <=> D-Arabinose 5-phosphate. D-Arabinose 5-phosphate <=> D-Ribulose 5-phosphate (R01530, EC 5.3.1.13). Catalysed by arabinose-5-phosphate isomerase: A6768_16410.
2) D-Arabinose 5-phosphate => 3-Deoxy-D-manno-octulosonate 8-phosphate. 3-Deoxy-D-manno-octulosonate 8-phosphate + Orthophosphate <=> Phosphoenolpyruvate + D-Arabinose 5-phosphate + H2O (R03254, EC 2.5.1.55). Catalysed by 2-dehydro-3-deoxyphosphooctonate aldolase (KDO 8-P synthase): A6768_22045.
3) 3-Deoxy-D-manno-octulosonate 8-phosphate => 3-Deoxy-D-manno-octulosonate. Reaction R03350. No gene is listed for this step.
4) 3-Deoxy-D-manno-octulosonate => CMP-3-deoxy-D-manno-octulosonate. CTP + 3-Deoxy-D-manno-octulosonate <=> Diphosphate + CMP-3-deoxy-D-manno-octulosonate (R03351, EC 2.7.7.38). Catalysed by 3-deoxy-manno-octulosonate cytidylyltransferase (CMP-KDO synthetase): A6768_16405.

[Further reactions]
  UDP-glucose => UDP-glucuronate. UDP-glucose + H2O + 2 NAD+ <=> UDP-glucuronate + 2 NADH + 2 H+ (R00286, EC 1.1.1.22). Catalysed by UDPglucose 6-dehydrogenase: A6768_06175, A6768_09590, A6768_25025.
  D-Mannose 1-phosphate <=> GDP-mannose. GTP + D-Mannose 1-phosphate <=> Diphosphate + GDP-mannose (R00885, EC 2.7.7.13). Catalysed by mannose-1-phosphate guanylyltransferase / mannose-6-phosphate isomerase: A6768_00235.
  D-Glucose 1-phosphate <=> UDP-glucose. UTP + D-Glucose 1-phosphate <=> Diphosphate + UDP-glucose (R00289, EC 2.7.7.9). Catalysed by UTP--glucose-1-phosphate uridylyltransferase: A6768_19655, A6768_24990.
  N-Acetyl-alpha-D-glucosamine 1-phosphate => UDP-N-acetyl-alpha-D-glucosamine. UTP + N-Acetyl-alpha-D-glucosamine 1-phosphate <=> Diphosphate + UDP-N-acetyl-alpha-D-glucosamine (R00416, EC 2.7.7.23). Catalysed by bifunctional UDP-N-acetylglucosamine pyrophosphorylase / glucosamine-1-phosphate N-acetyltransferase: glmU (A6768_02495).

[Modules complete in this genome]
  UDP-ManNAcA biosynthesis, UDP-GlcNAc => UDP-ManNAcA (M01014)
